Organism: Puccinia graminis f. sp. tritici. Proteins placed by automatic annotation (unreviewed entries).

Sub-pathway: L-leucine from 3-methyl-2-oxobutanoate
Step 2 of 4: 3-isopropylmalate dehydratase (EC 4.2.1.33). Genes: LEU1_1 (PGT21_005162, A0A5B0PWX3), LEU1_2 (PGT21_005685, A0A5B0QME7)
  (2R,3S)-3-isopropylmalate = (2S)-2-isopropylmalate [RHEA:32287]
Step 3 of 4: 3-isopropylmalate dehydrogenase (EC 1.1.1.85). Genes: LEU2_2 (PGT21_010691, A0A5B0LH70)
  (2R,3S)-3-isopropylmalate + NAD(+) = 4-methyl-2-oxopentanoate + CO2 + NADH [RHEA:32271]

Pathway: L-leucine biosynthesis (amino-acid biosynthesis) in Puccinia graminis f. sp. tritici.
